MapMan bin: RNA biosynthesis > RNA polymerase II-dependent transcription > transcription initiation > TFIIh basal transcription factor complex > core module > component TFB5
Species: Citrus clementina
Database: MapMan bin assignment (PLAZA 5.0)
Identifier: 15.3.3.5.1.7
Parent bin: RNA biosynthesis > RNA polymerase II-dependent transcription > transcription initiation > TFIIh basal transcription factor complex > core module

Genes assigned to this bin (1):
- LOC18045821 (general transcription and DNA repair factor IIH subunit TFB5)
